# Arginine biosynthesis - Sulfuracidifex metallicus
KEGG pathway smet00220
Organism: Sulfuracidifex metallicus (Prokaryotes > Archaea > Thermoproteota > Sulfuracidifex)
Genes are placed on KEGG's reference pathway by orthology. The organism may not use every step.
Class: Metabolism > Amino acid metabolism

Arginine biosynthesis, ornithine => arginine (module M00844, complete in this genome)
1) Carbamoyl phosphate + L-Ornithine => L-Citrulline. Carbamoyl phosphate + L-Ornithine <=> Orthophosphate + L-Citrulline (R01398, EC 2.1.3.3). Catalysed by ornithine carbamoyltransferase: argF (RQ359_000783).
2) L-Citrulline + L-Aspartate => N-(L-Arginino)succinate. ATP + L-Citrulline + L-Aspartate <=> AMP + Diphosphate + N-(L-Arginino)succinate (R01954, EC 6.3.4.5). Catalysed by argininosuccinate synthase: RQ359_000553.
3) N-(L-Arginino)succinate => L-Arginine + Fumarate. N-(L-Arginino)succinate <=> Fumarate + L-Arginine (R01086, EC 4.3.2.1). Catalysed by argininosuccinate lyase: argH (RQ359_000552).

Ornithine-ammonia cycle (module M00978, partly present)
1) Ammonia => L-Glutamine. ATP + L-Glutamate + Ammonia <=> ADP + Orthophosphate + L-Glutamine (R00253, EC 6.3.1.2). Catalysed by glutamine synthetase: glnA (RQ359_000684), RQ359_001833, RQ359_001872.
2) L-Glutamine => Carbamoyl phosphate. 2 ATP + L-Glutamine + HCO3- + H2O <=> 2 ADP + Orthophosphate + L-Glutamate + Carbamoyl phosphate (R00575, EC 6.3.5.5). Catalysed by carbamoyl-phosphate synthase large subunit: carB (RQ359_000550); carbamoyl-phosphate synthase small subunit: carA (RQ359_000551).
3) Carbamoyl phosphate => L-Citrulline. Reaction R01398 (argF), as in step 1 of module M00844.
4) L-Citrulline => N-(L-Arginino)succinate. Reaction R01954 (RQ359_000553), as in step 2 of module M00844.
5) N-(L-Arginino)succinate => L-Arginine. Reaction R01086 (argH), as in step 3 of module M00844.
6) L-Arginine => CO2 + Ammonia. Reaction R13308. No gene is listed for this step.

Ornithine biosynthesis, mediated by LysW, glutamate => ornithine (module M00763, partly present)
1) L-Glutamate => LysW-L-glutamate. L-Glutamate + alpha-Aminoadipate carrier protein LysW + ATP <=> LysW-L-glutamate + ADP + Orthophosphate (R10929, EC 6.3.2.60). Catalysed by glutamate---[amino group carrier protein] ligase: lysX (RQ359_000549).
2) LysW-L-glutamate => LysW-L-glutamyl 5-phosphate. LysW-L-glutamate + ATP <=> LysW-L-glutamyl 5-phosphate + ADP (R10930, EC 2.7.2.19). Catalysed by [amino group carrier protein]-L-2-aminoadipate/L-glutamate 6-kinase: RQ359_002320.
3) LysW-L-glutamyl 5-phosphate => LysW-L-glutamate 5-semialdehyde. LysW-L-glutamyl 5-phosphate + NADPH + H+ <=> LysW-L-glutamate 5-semialdehyde + NADP+ + Orthophosphate (R10931, EC 1.2.1.106). Catalysed by [amino group carrier protein]-6-phospho-L-2-aminoadipate/5-phospho-L-glutamate reductase: argC (RQ359_002321).
4) LysW-L-glutamate 5-semialdehyde => LysW-L-ornithine. Reaction R10932. No gene is listed for this step.
5) LysW-L-ornithine => L-Ornithine. LysW-L-ornithine + H2O <=> L-Ornithine + alpha-Aminoadipate carrier protein LysW (R10933, EC 3.5.1.132). Catalysed by [amino group carrier protein]-lysine/ornithine hydrolase: RQ359_002315.

Further reactions
- L-Glutamate <=> Ammonia. L-Glutamate + NAD+ + H2O <=> 2-Oxoglutarate + Ammonia + NADH + H+ (R00243, EC 1.4.1.3). Catalysed by glutamate dehydrogenase (NAD(P)+): RQ359_001691.
- L-Glutamate <=> Ammonia. L-Glutamate + NADP+ + H2O <=> 2-Oxoglutarate + Ammonia + NADPH + H+ (R00248, EC 1.4.1.3). Catalysed by glutamate dehydrogenase (NAD(P)+): RQ359_001691.
- L-Arginine <=> L-Citrulline. L-Arginine + H2O <=> L-Citrulline + Ammonia (R00552, EC 3.5.3.6). Catalysed by arginine deiminase: RQ359_001912.
- L-Glutamine => Ammonia. L-Glutamine + H2O <=> L-Glutamate + Ammonia (R00256, EC 3.5.1.2, 6.3.5.5). Catalysed by carbamoyl-phosphate synthase large subunit: carB; carbamoyl-phosphate synthase small subunit: carA; phosphoribosylformylglycinamidine synthase subunit PurQ / glutaminase: purQ (RQ359_000561).
- Urea => Ammonia + HCO3-. Urea + 2 H2O <=> HCO3- + 2 Ammonia (R13420, EC 3.5.1.5). Catalysed by urease subunit alpha: ureC (RQ359_001952); urease subunit gamma/beta: RQ359_001951.
- 2-Oxoglutarate => L-Glutamate. L-Aspartate + 2-Oxoglutarate <=> Oxaloacetate + L-Glutamate (R00355, EC 2.6.1.1). Catalysed by aspartate aminotransferase: RQ359_000802.

Other genes on the map
- lysW_argW (RQ359_002318): alpha-aminoadipate/glutamate carrier protein LysW/ArgW [K05826]

Modules complete in this genome
- Arginine biosynthesis, ornithine => arginine (M00844)
